L-homocysteine biosynthesis in Lentisphaera araneosa HTCC2155

Class: Amino-acid biosynthesis. Proteins placed by automatic annotation (unreviewed entries).

Sub-pathway: L-homocysteine from S-adenosyl-L-homocysteine
Step 1 of 1: adenosylhomocysteinase (EC 3.13.2.1). Genes: ahcY (LNTAR_14197, A6DH91)
  S-adenosyl-L-homocysteine + H2O = L-homocysteine + adenosine [RHEA:21708]
